# Novobiocin biosynthesis - Corynebacterium lizhenjunii
KEGG pathway cliz00401
Organism: Corynebacterium lizhenjunii (Prokaryotes > Bacteria > Actinomycetota > Corynebacterium)
Projected from a reference pathway through KEGG orthologs, so not all of it need apply to this organism.
Class: Metabolism > Biosynthesis of other secondary metabolites

## Reactions
  L-Tyrosine <=> 3-(4-Hydroxyphenyl)pyruvate. L-Tyrosine + 2-Oxoglutarate <=> 3-(4-Hydroxyphenyl)pyruvate + L-Glutamate (R00734, EC 2.6.1.9). Catalysed by histidinol-phosphate aminotransferase: hisC (G7Y31_00625), G7Y31_07820.
  Prephenate => 3-(4-Hydroxyphenyl)pyruvate. Prephenate + NAD+ <=> 3-(4-Hydroxyphenyl)pyruvate + CO2 + NADH + H+ (R01728, EC 1.3.1.12). Catalysed by prephenate dehydrogenase: G7Y31_00715.
